Organism: Prasinoderma coloniale
Source: MapMan bin assignment (PLAZA 5.0)

Genes assigned to this bin (1):
- PRCOL_00004933

MapMan bin: Protein translocation > chloroplast > outer envelope insertion system > chaperone (AKR2)
Identifier: 23.1.1.1
Parent bin: Protein translocation > chloroplast > outer envelope insertion system
